A KEGG organism pathway
Organism: Emys orbicularis (European pond turtle) (Eukaryotes > Animals > Reptiles > Testudines)
Projected from a reference pathway through KEGG orthologs, so not all of it need apply to this organism.
Only part of this genome's gene assignments is listed here.

Reaction sequence 1 (genes listed for only part of it):
1. UDP-glucose <=> UDP-glucuronate. UDP-glucose + H2O + 2 NAD+ <=> UDP-glucuronate + 2 NADH + 2 H+ (R00286, EC 1.1.1.22). Catalysed by UDPglucose 6-dehydrogenase: UGDH (135879227).
2. UDP-glucuronate <=> beta-D-Glucuronoside. UDP-glucuronate + ROH <=> UDP + beta-D-Glucuronoside (R01383, EC 2.4.1.17). Catalysed by glucuronosyltransferase: 135878909.
3. beta-D-Glucuronoside => D-Glucuronate. H2O + beta-D-Glucuronoside <=> D-Glucuronate + Alcohol (R01478, EC 3.2.1.31). Catalysed by beta-glucuronidase: GUSB (135890836); klotho: KL (135894062).
4. D-Glucuronate <=> L-Gulonate. L-Gulonate + NADP+ <=> D-Glucuronate + NADPH + H+ (R01481, EC 1.1.1.2). Catalysed by alcohol dehydrogenase (NADP+): AKR1A1 (135882218).
5. L-Gulonate <=> 3-Dehydro-L-gulonate. Reaction R02640.
6. 3-Dehydro-L-gulonate <=> L-Xylulose. Reaction R01905.
7. L-Xylulose <=> Xylitol. Reaction R01904.
8. Xylitol <=> D-Xylulose. Xylitol + NAD+ <=> D-Xylulose + NADH + H+ (R01896, EC 1.1.1.14). Catalysed by L-iditol 2-dehydrogenase: SORD (135884730).
9. D-Xylulose <=> D-Xylulose 5-phosphate. ATP + D-Xylulose <=> ADP + D-Xylulose 5-phosphate (R01639, EC 2.7.1.17). Catalysed by xylulokinase: XYLB (135874354).

Further reactions:
* D-Glucose 1-phosphate => UDP-glucose. UTP + D-Glucose 1-phosphate <=> Diphosphate + UDP-glucose (R00289, EC 2.7.7.9). Catalysed by UTP--glucose-1-phosphate uridylyltransferase: UGP2 (135876360).
* D-Ribulose <=> D-Ribulose 5-phosphate. ATP + D-Ribulose <=> ADP + D-Ribulose 5-phosphate (R01526, EC 2.7.1.47). Catalysed by D-ribulokinase: FGGY (135882623).

This pathway is Pentose and glucuronate interconversions - Emys orbicularis (European pond turtle).
KEGG pathway eob00040
Class: Metabolism > Carbohydrate metabolism
